# Protein biosynthesis > organelle machinery > mitochondrial ribosome > large ribosomal subunit proteome > component mtRPL21

Organism: Panicum hallii
Source: MapMan bin assignment (PLAZA 5.0)

Genes assigned to this bin (1):
- Pahal.3G185200

Identifier: 17.7.1.1.20
Parent bin: Protein biosynthesis > organelle machinery > mitochondrial ribosome > large ribosomal subunit proteome
